Organism: Eragrostis curvula
Source: MapMan bin assignment (PLAZA 5.0)

RAB-GTPase activities (48):
EJB05_13122, EJB05_36659, EJB05_22512, EJB05_16968, EJB05_34675, EJB05_21073, EJB05_28311, EJB05_07730, EJB05_56135, EJB05_13125, EJB05_38496, EJB05_17519, EJB05_35884, EJB05_22108, EJB05_03774, EJB05_32695, EJB05_57337, EJB05_36803, EJB05_40442, EJB05_40317, EJB05_22119, EJB05_39176, EJB05_07739, EJB05_52032, EJB05_11020,
EJB05_57168, EJB05_15948, EJB05_14814, EJB05_42016, EJB05_13355, EJB05_41214, EJB05_36501, EJB05_12460, EJB05_48109, EJB05_12377, EJB05_44710, EJB05_40968, EJB05_36818, EJB05_05279, EJB05_07987, EJB05_51513, EJB05_03823, EJB05_42238, EJB05_11134, EJB05_34507, EJB05_52197, EJB05_17206, EJB05_03508

Golgin-mediated (10):
EJB05_01292, EJB05_36543, EJB05_39959, EJB05_12745, EJB05_54019, EJB05_49477, EJB05_04916, EJB05_49500, EJB05_17015, EJB05_12751

RAB-GTPase activation (26):
EJB05_35905, EJB05_53069, EJB05_27962, EJB05_20271, EJB05_42248, EJB05_19269, EJB05_49786, EJB05_48233, EJB05_47822, EJB05_53862, EJB05_07084, EJB05_42577, EJB05_52129, EJB05_47802, EJB05_42557, EJB05_23702, EJB05_12194, EJB05_37314, EJB05_18020, EJB05_19721, EJB05_49774, EJB05_49260, EJB05_48176, EJB05_41837, EJB05_32861,
EJB05_18676

RAB-GTPase guanyl-nucleotide exchange (1):
EJB05_40074

RAB-GTPase membrane association (26):
EJB05_04008, EJB05_04579, EJB05_06014, EJB05_06015, EJB05_13124, EJB05_29678, EJB05_30128, EJB05_31003, EJB05_32353, EJB05_33058, EJB05_33068, EJB05_35548, EJB05_35549, EJB05_35814, EJB05_35954, EJB05_36007, EJB05_36074, EJB05_44463, EJB05_48319, EJB05_52905, EJB05_53225, EJB05_55295, EJB05_55297, EJB05_55490, EJB05_57278,
EJB05_57332

RAB5-RAB7-dependent pathway (7):
EJB05_03506, EJB05_05279, EJB05_07262, EJB05_07987, EJB05_19037, EJB05_42016, EJB05_44081

TRAPP-II complex-specific components (6):
EJB05_01199, EJB05_01589, EJB05_09734, EJB05_23872, EJB05_38856, EJB05_43729

TRAPP-III-complex-specific components (3):
EJB05_04165, EJB05_19738, EJB05_19755

GARP/EARP complexes (7):
EJB05_23505 EJB05_06093 EJB05_04626 EJB05_18033 EJB05_47292 EJB05_04627 EJB05_23506

HOPS/CORVET complexes (9):
EJB05_17520, EJB05_40111, EJB05_34684, EJB05_09469, EJB05_52035, EJB05_25403, EJB05_37413, EJB05_04867, EJB05_37391

MapMan bin: Vesicle trafficking > post-Golgi trafficking > vesicle tethering
Identifier: 22.3.4
Parent bin: Vesicle trafficking > post-Golgi trafficking
Child terms with annotated genes: Vesicle trafficking > post-Golgi trafficking > vesicle tethering > RAB-GTPase activities (48); Vesicle trafficking > post-Golgi trafficking > vesicle tethering > Golgin-mediated tethering (10); Vesicle trafficking > post-Golgi trafficking > vesicle tethering > RAB-GTPase activation (26); Vesicle trafficking > post-Golgi trafficking > vesicle tethering > RAB-GTPase guanyl-nucleotide exchange (1); Vesicle trafficking > post-Golgi trafficking > vesicle tethering > RAB-GTPase membrane association (26); Vesicle trafficking > post-Golgi trafficking > vesicle tethering > RAB5-RAB7-dependent pathway (7); Vesicle trafficking > post-Golgi trafficking > vesicle tethering > TRAPP-II complex-specific components (6); Vesicle trafficking > post-Golgi trafficking > vesicle tethering > TRAPP-III-complex-specific components (3); Vesicle trafficking > post-Golgi trafficking > vesicle tethering > GARP/EARP complexes (7); Vesicle trafficking > post-Golgi trafficking > vesicle tethering > HOPS/CORVET tethering complexes (9)
